A KEGG organism pathway
Organism: Mycobacterium kubicae (Prokaryotes > Bacteria > Actinomycetota > Mycobacterium)
Projected from a reference pathway through KEGG orthologs, so not all of it need apply to this organism.

[Reaction sequence 1 (genes listed for only part of it)]
1) L-Aspartate => 4-Phospho-L-aspartate. ATP + L-Aspartate <=> ADP + 4-Phospho-L-aspartate (R00480, EC 2.7.2.4). Catalysed by aspartate kinase: I2456_26580.
2) 4-Phospho-L-aspartate => L-Aspartate 4-semialdehyde. L-Aspartate 4-semialdehyde + Orthophosphate + NADP+ <=> 4-Phospho-L-aspartate + NADPH + H+ (R02291, EC 1.2.1.11). Catalysed by aspartate-semialdehyde dehydrogenase: I2456_26575.
3) L-Aspartate 4-semialdehyde <=> L-Homoserine. L-Homoserine + NAD+ <=> L-Aspartate 4-semialdehyde + NADH + H+ (R01773, EC 1.1.1.3). Catalysed by homoserine dehydrogenase: I2456_19425. Alternatively: L-Homoserine + NADP+ <=> L-Aspartate 4-semialdehyde + NADPH + H+ (R01775, EC 1.1.1.3). Catalysed by homoserine dehydrogenase: I2456_19425.
4) L-Homoserine <=> O-Succinyl-L-homoserine. Succinyl-CoA + L-Homoserine <=> CoA + O-Succinyl-L-homoserine (R01777, EC 2.3.1.46). Catalysed by homoserine O-acetyltransferase/O-succinyltransferase: I2456_06030.
5) O-Succinyl-L-homoserine => L-Cystathionine. O-Succinyl-L-homoserine + L-Cysteine <=> L-Cystathionine + Succinate (R03260, EC 2.5.1.48). Catalysed by cystathionine gamma-synthase: I2456_20745.
6) From the product of step 3: L-Homoserine => O-Phospho-L-homoserine. ATP + L-Homoserine <=> ADP + O-Phospho-L-homoserine (R01771, EC 2.7.1.39). Catalysed by homoserine kinase: I2456_19415.
7) O-Phospho-L-homoserine => L-Cystathionine. Reaction R13363. No gene is listed for this step.
8) L-Cystathionine => L-Homocysteine. L-Cystathionine + H2O <=> L-Homocysteine + Ammonia + Pyruvate (R01286, EC 4.4.1.13). Catalysed by cysteine-S-conjugate beta-lyase: I2456_16310.
9) L-Homocysteine => L-Methionine. 5-Methyltetrahydrofolate + L-Homocysteine <=> Tetrahydrofolate + L-Methionine (R00946, EC 2.1.1.13). Catalysed by 5-methyltetrahydrofolate--homocysteine methyltransferase: metH (I2456_15250). Alternatively: 5-Methyltetrahydropteroyltri-L-glutamate + L-Homocysteine <=> Tetrahydropteroyltri-L-glutamate + L-Methionine (R04405, EC 2.1.1.14). Catalysed by 5-methyltetrahydropteroyltriglutamate--homocysteine methyltransferase: metE (I2456_20400).

[Reaction sequence 2]
1) L-Serine <=> O-Acetyl-L-serine. L-Serine + Acetyl-CoA <=> O-Acetyl-L-serine + CoA (R00586, EC 2.3.1.30). Catalysed by serine O-acetyltransferase: cysE (I2456_17000), I2456_21250.
2) O-Acetyl-L-serine + Hydrogen sulfide => L-Cysteine. O-Acetyl-L-serine + Hydrogen sulfide <=> L-Cysteine + Acetate (R00897, EC 2.5.1.47). Catalysed by cysteine synthase: cysK (I2456_16995), I2456_26225.

[Reaction sequence 3 (genes listed for only part of it)]
1) L-Methionine => S-Adenosyl-L-methionine. Orthophosphate + Diphosphate + S-Adenosyl-L-methionine <=> ATP + L-Methionine + H2O (R00177, EC 2.5.1.6). Catalysed by S-adenosylmethionine synthetase: I2456_10790.
2) S-Adenosyl-L-methionine => S-Adenosyl-L-homocysteine. Reaction R04858. No gene is listed for this step.
3) S-Adenosyl-L-homocysteine => L-Homocysteine. S-Adenosyl-L-homocysteine + H2O <=> Adenosine + L-Homocysteine (R00192, EC 3.13.2.1). Catalysed by adenosylhomocysteinase: I2456_06540.
4) L-Serine + L-Homocysteine => L-Cystathionine. L-Serine + L-Homocysteine <=> L-Cystathionine + H2O (R01290, EC 4.2.1.22). Catalysed by cystathionine beta-synthase: I2456_20755.

[Further reactions]
* S-Adenosylmethioninamine => 5'-Methylthioadenosine. S-Adenosylmethioninamine + Putrescine <=> 5'-Methylthioadenosine + Spermidine (R01920, EC 2.5.1.16). Catalysed by spermidine synthase: I2456_27490.
* 5'-Methylthioadenosine => 5-Methylthio-D-ribose. 5'-Methylthioadenosine + H2O <=> Adenine + 5-Methylthio-D-ribose (R01401, EC 3.2.2.9). Catalysed by adenosylhomocysteine nucleosidase: I2456_01550.
* 5'-Methylthioadenosine => S-Methyl-5-thio-D-ribose 1-phosphate. 5'-Methylthioadenosine + Orthophosphate <=> Adenine + S-Methyl-5-thio-D-ribose 1-phosphate (R01402, EC 2.4.2.28). Catalysed by 5'-methylthioadenosine phosphorylase: I2456_04485; purine-nucleoside/S-methyl-5'-thioadenosine phosphorylase / adenosine deaminase: pgeF (I2456_15430).
* S-Adenosyl-L-homocysteine => S-Ribosyl-L-homocysteine. S-Adenosyl-L-homocysteine + H2O <=> S-Ribosyl-L-homocysteine + Adenine (R00194, EC 3.2.2.9). Catalysed by adenosylhomocysteine nucleosidase: I2456_01550.
* Methanethiol => L-Methionine. O-Acetyl-L-homoserine + Methanethiol <=> L-Methionine + Acetate (R00651, EC 2.5.1.49). Catalysed by O-acetylhomoserine (thiol)-lyase: I2456_06035.
* L-Homocysteine => L-Methionine. S-Methyl-L-methionine + L-Homocysteine <=> 2 L-Methionine (R11063, EC 2.1.1.10). Catalysed by homocysteine S-methyltransferase: mmuM (I2456_18275).
* L-Homoserine => O-Acetyl-L-homoserine. Acetyl-CoA + L-Homoserine <=> CoA + O-Acetyl-L-homoserine (R01776, EC 2.3.1.31). Catalysed by homoserine O-acetyltransferase/O-succinyltransferase: I2456_06030.
* O-Acetyl-L-homoserine => L-Homocysteine. O-Acetyl-L-homoserine + Hydrogen sulfide <=> L-Homocysteine + Acetate (R01287, EC 2.5.1.49). Catalysed by O-acetylhomoserine (thiol)-lyase: I2456_06035.
* O-Acetyl-L-homoserine => L-Homocysteine. O-Acetyl-L-homoserine + Thiosulfate + Thioredoxin + H+ <=> L-Homocysteine + Sulfite + Thioredoxin disulfide + Acetate (R02026). Catalysed by cystathionine gamma-synthase: I2456_20745; O-acetylhomoserine (thiol)-lyase: I2456_06035.
* O-Acetyl-L-homoserine => L-Cystathionine. O-Acetyl-L-homoserine + L-Cysteine <=> L-Cystathionine + Acetate (R03217, EC 2.5.1.48). Catalysed by cystathionine gamma-synthase: I2456_20745.
* O-Succinyl-L-homoserine => 2-Oxobutanoate. O-Succinyl-L-homoserine + H2O <=> 2-Oxobutanoate + Succinate + Ammonia (R00999, EC 2.5.1.48). Catalysed by cystathionine gamma-synthase: I2456_20745.
* 2-Oxobutanoate <=> (S)-2-Aminobutanoate. (S)-2-Aminobutanoate + 2-Oxoglutarate <=> 2-Oxobutanoate + L-Glutamate (R10991, EC 2.6.1.42). Catalysed by branched-chain amino acid aminotransferase: I2456_15700.
* (S)-2-Aminobutanoate => gamma-L-Glutamyl-L-2-aminobutyrate. ATP + L-Glutamate + (S)-2-Aminobutanoate <=> ADP + Orthophosphate + gamma-L-Glutamyl-L-2-aminobutyrate (R10993, EC 6.3.2.2). Catalysed by glutamate---cysteine ligase: egtA (I2456_26535).
* O-Succinyl-L-homoserine => L-Homocysteine. O-Succinyl-L-homoserine + Hydrogen sulfide <=> L-Homocysteine + Succinate (R01288, EC 2.5.1.48, 2.5.1.-). Catalysed by cystathionine gamma-synthase: I2456_20745; O-succinylhomoserine sulfhydrylase: I2456_03560.
* L-Cysteine <=> Pyruvate. L-Cysteine + H2O <=> Hydrogen sulfide + Pyruvate + Ammonia (R00782, EC 4.4.1.13). Catalysed by cysteine-S-conjugate beta-lyase: I2456_16310.
* Mercaptopyruvate => Pyruvate. Mercaptopyruvate + Thioredoxin <=> Hydrogen sulfide + Pyruvate + Thioredoxin disulfide (R03105, EC 2.8.1.2). Catalysed by thiosulfate/3-mercaptopyruvate sulfurtransferase: I2456_06335, I2456_16280, I2456_24800.
* L-Cystine => Thiocysteine. L-Cystine + H2O <=> Pyruvate + Ammonia + Thiocysteine (R02408, EC 4.4.1.13). Catalysed by cysteine-S-conjugate beta-lyase: I2456_16310.
* O-Phospho-L-serine <=> 3-Phosphonooxypyruvate. O-Phospho-L-serine + 2-Oxoglutarate <=> 3-Phosphonooxypyruvate + L-Glutamate (R04173, EC 2.6.1.52). Catalysed by phosphoserine aminotransferase: I2456_22110.
* 3-Phosphonooxypyruvate <=> 3-Phospho-D-glycerate. 3-Phospho-D-glycerate + NAD+ <=> 3-Phosphonooxypyruvate + NADH + H+ (R01513, EC 1.1.1.95). Catalysed by D-3-phosphoglycerate dehydrogenase / 2-oxoglutarate reductase: I2456_08745.
* O-Phospho-L-serine => L-Cysteine. O-Phospho-L-serine + Hydrogen sulfide <=> L-Cysteine + Orthophosphate (R07274, EC 2.5.1.47). Catalysed by cysteine synthase: cysK, I2456_26225.
* O-Phospho-L-serine => S-Sulfo-L-cysteine. O-Phospho-L-serine + Thiosulfate <=> S-Sulfo-L-cysteine + Orthophosphate (R12092, EC 2.8.5.1). Catalysed by S-sulfo-L-cysteine synthase (3-phospho-L-serine-dependent): I2456_00990, I2456_17810.
* (2R)-3-Sulfolactate <=> 3-Sulfopyruvate. (2R)-3-Sulfolactate + NAD+ <=> 3-Sulfopyruvate + NADH + H+ (R07136, EC 1.1.1.37). Catalysed by malate dehydrogenase: I2456_19805.

[Compounds on the reference map, across all species]
S-Adenosyl-L-methionine; S-Adenosyl-L-homocysteine; Pyruvate; L-Alanine; L-Aspartate; Glutathione; Sulfate; L-Serine; L-Methionine; Sulfite; L-Cysteine; 2-Oxobutanoate; L-Homocysteine; 5'-Methylthioadenosine; 3-Phospho-D-glycerate; L-Homoserine; Hydrogen sulfide; Methanethiol; L-Aspartate 4-semialdehyde; L-Cystine; L-Cysteate; 3-Sulfino-L-alanine; D-Cysteine; Mercaptopyruvate; O-Acetyl-L-serine; O-Phospho-L-serine; O-Acetyl-L-homoserine; O-Phospho-L-homoserine; O-Succinyl-L-homoserine; S-Adenosylmethioninamine; 4-Methylthio-2-oxobutanoic acid; 1-Aminocyclopropane-1-carboxylate; L-Homocystine; Thiocysteine; Dehydroalanine; L-Cystathionine; (S)-2-Aminobutanoate; L-Methionine S-oxide; 4-Phospho-L-aspartate; 5-Methylthio-D-ribose; N-Formylmethionine; 3-Phosphonooxypyruvate; S-Inosyl-L-homocysteine; S-Ribosyl-L-homocysteine; S-Methyl-5-thio-D-ribose 1-phosphate; S-Methyl-5-thio-D-ribulose 1-phosphate; Nicotianamine; Aminoacyl-L-methionine; S-Glutathionyl-L-cysteine; 3-Sulfinylpyruvate; 3-Sulfopyruvate; 3-Mercaptolactate; S-Sulfo-L-cysteine; Ethylene; 3-(Methylthio)propanoate; Sulfur dioxide; 1-Deoxy-D-xylulose 5-phosphate; HSO3-; (S)-3-Sulfolactate; (2R)-3-Sulfolactate; 1,2-Dihydroxy-5-(methylthio)pent-1-en-3-one; 2,3-Diketo-5-methylthiopentyl-1-phosphate; 2-Hydroxy-3-keto-5-methylthiopentenyl-1-phosphate; N-Acyl-L-homoserine lactone; 5'-S-Methyl-5'-thioinosine; gamma-L-Glutamyl-L-2-aminobutyrate; Ophthalmate; S-Methyl-1-thio-D-xylulose 5-phosphate

This pathway is Cysteine and methionine metabolism - Mycobacterium kubicae.
KEGG pathway mku00270
Class: Metabolism > Amino acid metabolism

Cysteine and methionine are sulfur-containing amino acids. Cysteine is synthesized from serine through different pathways in different organism groups. In bacteria and plants, cysteine is converted from serine (via acetylserine) by transfer of hydrogen sulfide. In animals, methionine-derived homocysteine is used as sulfur source and its condensation product with serine (cystathionine) is converted to cysteine. Cysteine is metabolized to pyruvate in multiple routes. Methionine is an essential amino acid, which animals cannot synthesize. In bacteria and plants, methionine is synthesized from aspartate. S-Adenosylmethionine (SAM), synthesized from methionine and ATP, is a methyl group donor in many important transfer reactions including DNA methylation for regulation of gene expression. SAM may also be used to regenerate methionine in the methionine salvage pathway.

[Modules complete in this genome]
* Cysteine biosynthesis, serine => cysteine (M00021)
* Methionine biosynthesis, aspartate => homoserine => methionine (M00017)

[Related pathways]
* Glycolysis / Gluconeogenesis; Alanine, aspartate and glutamate metabolism; Glycine, serine and threonine metabolism; Valine, leucine and isoleucine biosynthesis; Taurine and hypotaurine metabolism; Glutathione metabolism; Pyruvate metabolism; Propanoate metabolism; Pantothenate and CoA biosynthesis; Terpenoid backbone biosynthesis; Sulfur metabolism
